Ribosome - Aquarana catesbeiana (American bullfrog) (part 2 of 4)
KEGG pathway acat03010
Organism: Aquarana catesbeiana (American bullfrog) (Eukaryotes > Animals > Amphibians > Anura)
Genes are placed on KEGG's reference pathway by orthology. The organism may not use every step.

Genes:
141118775: 5S ribosomal RNA [K01981]
141118776: 5S ribosomal RNA [K01981]
141118777: 5S ribosomal RNA [K01981]
141118778: 5S ribosomal RNA [K01981]
141118779: 5S ribosomal RNA [K01981]
141118780: 5S ribosomal RNA [K01981]
141118782: 5S ribosomal RNA [K01981]
141118783: 5S ribosomal RNA [K01981]
141118784: 5S ribosomal RNA [K01981]
141118785: 5S ribosomal RNA [K01981]
141118786: 5S ribosomal RNA [K01981]
141118787: 5S ribosomal RNA [K01981]
141118788: 5S ribosomal RNA [K01981]
141118789: 5S ribosomal RNA [K01981]
141118790: 5S ribosomal RNA [K01981]
141118791: 5S ribosomal RNA [K01981]
141118792: 5S ribosomal RNA [K01981]
141118793: 5S ribosomal RNA [K01981]
141118794: 5S ribosomal RNA [K01981]
141118795: 5S ribosomal RNA [K01981]
141118796: 5S ribosomal RNA [K01981]
141118798: 5S ribosomal RNA [K01981]
141118799: 5S ribosomal RNA [K01981]
141118800: 5S ribosomal RNA [K01981]
141118801: 5S ribosomal RNA [K01981]
141118802: 5S ribosomal RNA [K01981]
141118803: 5S ribosomal RNA [K01981]
141118804: 5S ribosomal RNA [K01981]
141118805: 5S ribosomal RNA [K01981]
141118806: 5S ribosomal RNA [K01981]
141118807: 5S ribosomal RNA [K01981]
141118808: 5S ribosomal RNA [K01981]
141118809: 5S ribosomal RNA [K01981]
141118810: 5S ribosomal RNA [K01981]
141118811: 5S ribosomal RNA [K01981]
141118812: 5S ribosomal RNA [K01981]
141118813: 5S ribosomal RNA [K01981]
141118814: 5S ribosomal RNA [K01981]
141118815: 5S ribosomal RNA [K01981]
141118816: 5S ribosomal RNA [K01981]
141118817: 5S ribosomal RNA [K01981]
141118818: 5S ribosomal RNA [K01981]
141118819: 5S ribosomal RNA [K01981]
141118820: 5S ribosomal RNA [K01981]
141118821: 5S ribosomal RNA [K01981]
141118822: 5S ribosomal RNA [K01981]
141118823: 5S ribosomal RNA [K01981]
141118824: 5S ribosomal RNA [K01981]
141118825: 5S ribosomal RNA [K01981]
141118826: 5S ribosomal RNA [K01981]
141118827: 5S ribosomal RNA [K01981]
141118828: 5S ribosomal RNA [K01981]
141118829: 5S ribosomal RNA [K01981]
141118830: 5S ribosomal RNA [K01981]
141118831: 5S ribosomal RNA [K01981]
141118832: 5S ribosomal RNA [K01981]
141118833: 5S ribosomal RNA [K01981]
141118834: 5S ribosomal RNA [K01981]
141118835: 5S ribosomal RNA [K01981]
141118836: 5S ribosomal RNA [K01981]
141118837: 5S ribosomal RNA [K01981]
141118838: 5S ribosomal RNA [K01981]
141118839: 5S ribosomal RNA [K01981]
141118840: 5S ribosomal RNA [K01981]
141118841: 5S ribosomal RNA [K01981]
141118842: 5S ribosomal RNA [K01981]
141118844: 5S ribosomal RNA [K01981]
141118845: 5S ribosomal RNA [K01981]
141118846: 5S ribosomal RNA [K01981]
141118847: 5S ribosomal RNA [K01981]
141118848: 5S ribosomal RNA [K01981]
141118849: 5S ribosomal RNA [K01981]
141118850: 5S ribosomal RNA [K01981]
141118851: 5S ribosomal RNA [K01981]
141118852: 5S ribosomal RNA [K01981]
141118853: 5S ribosomal RNA [K01981]
141118854: 5S ribosomal RNA [K01981]
141118855: 5S ribosomal RNA [K01981]
141118856: 5S ribosomal RNA [K01981]
141118857: 5S ribosomal RNA [K01981]
141118858: 5S ribosomal RNA [K01981]
141118859: 5S ribosomal RNA [K01981]
141118860: 5S ribosomal RNA [K01981]
141118861: 5S ribosomal RNA [K01981]
141118862: 5S ribosomal RNA [K01981]
141118863: 5S ribosomal RNA [K01981]
141118864: 5S ribosomal RNA [K01981]
141118865: 5S ribosomal RNA [K01981]
141118866: 5S ribosomal RNA [K01981]
141118867: 5S ribosomal RNA [K01981]
141118868: 5S ribosomal RNA [K01981]
141118869: 5S ribosomal RNA [K01981]
141118870: 5S ribosomal RNA [K01981]
141118871: 5S ribosomal RNA [K01981]
141118872: 5S ribosomal RNA [K01981]
141118873: 5S ribosomal RNA [K01981]
141118874: 5S ribosomal RNA [K01981]
141118875: 5S ribosomal RNA [K01981]
141118876: 5S ribosomal RNA [K01981]
141118877: 5S ribosomal RNA [K01981]
141118878: 5S ribosomal RNA [K01981]
141118879: 5S ribosomal RNA [K01981]
141118880: 5S ribosomal RNA [K01981]
141118881: 5S ribosomal RNA [K01981]
141118882: 5S ribosomal RNA [K01981]
141118883: 5S ribosomal RNA [K01981]
141118884: 5S ribosomal RNA [K01981]
141118885: 5S ribosomal RNA [K01981]
141118886: 5S ribosomal RNA [K01981]
141118887: 5S ribosomal RNA [K01981]
141118888: 5S ribosomal RNA [K01981]
141118889: 5S ribosomal RNA [K01981]
141118890: 5S ribosomal RNA [K01981]
141118891: 5S ribosomal RNA [K01981]
141118892: 5S ribosomal RNA [K01981]
141118893: 5S ribosomal RNA [K01981]
141118895: 5S ribosomal RNA [K01981]
141118896: 5S ribosomal RNA [K01981]
141118897: 5S ribosomal RNA [K01981]
141118898: 5S ribosomal RNA [K01981]
141118899: 5S ribosomal RNA [K01981]
141118900: 5S ribosomal RNA [K01981]
141118901: 5S ribosomal RNA [K01981]
141118902: 5S ribosomal RNA [K01981]
141118903: 5S ribosomal RNA [K01981]
141118904: 5S ribosomal RNA [K01981]
141118906: 5S ribosomal RNA [K01981]
141118907: 5S ribosomal RNA [K01981]
141118908: 5S ribosomal RNA [K01981]
141118909: 5S ribosomal RNA [K01981]
141118910: 5S ribosomal RNA [K01981]
141118911: 5S ribosomal RNA [K01981]
141118912: 5S ribosomal RNA [K01981]
141118913: 5S ribosomal RNA [K01981]
141118914: 5S ribosomal RNA [K01981]
141118915: 5S ribosomal RNA [K01981]
141118916: 5S ribosomal RNA [K01981]
141118917: 5S ribosomal RNA [K01981]
141118918: 5S ribosomal RNA [K01981]
141118919: 5S ribosomal RNA [K01981]
141118920: 5S ribosomal RNA [K01981]
141118922: 5S ribosomal RNA [K01981]
141118923: 5S ribosomal RNA [K01981]
141118924: 5S ribosomal RNA [K01981]
141118925: 5S ribosomal RNA [K01981]
141118926: 5S ribosomal RNA [K01981]
141118927: 5S ribosomal RNA [K01981]
141118928: 5S ribosomal RNA [K01981]
141118929: 5S ribosomal RNA [K01981]
141118930: 5S ribosomal RNA [K01981]
141118931: 5S ribosomal RNA [K01981]
141118932: 5S ribosomal RNA [K01981]
141118933: 5S ribosomal RNA [K01981]
141118934: 5S ribosomal RNA [K01981]
141118935: 5S ribosomal RNA [K01981]
141118936: 5S ribosomal RNA [K01981]
141118937: 5S ribosomal RNA [K01981]
141118938: 5S ribosomal RNA [K01981]
141118939: 5S ribosomal RNA [K01981]
141118940: 5S ribosomal RNA [K01981]
141118941: 5S ribosomal RNA [K01981]
141118942: 5S ribosomal RNA [K01981]
141118943: 5S ribosomal RNA [K01981]
141118944: 5S ribosomal RNA [K01981]
141118945: 5S ribosomal RNA [K01981]
141118946: 5S ribosomal RNA [K01981]
141118947: 5S ribosomal RNA [K01981]
141118948: 5S ribosomal RNA [K01981]
141118949: 5S ribosomal RNA [K01981]
141118950: 5S ribosomal RNA [K01981]
141118951: 5S ribosomal RNA [K01981]
141118953: 5S ribosomal RNA [K01981]
141118954: 5S ribosomal RNA [K01981]
141118955: 5S ribosomal RNA [K01981]
141118956: 5S ribosomal RNA [K01981]
141118957: 5S ribosomal RNA [K01981]
141118958: 5S ribosomal RNA [K01981]
141118959: 5S ribosomal RNA [K01981]
141118960: 5S ribosomal RNA [K01981]
141118961: 5S ribosomal RNA [K01981]
141118962: 5S ribosomal RNA [K01981]
141118963: 5S ribosomal RNA [K01981]
141118964: 5S ribosomal RNA [K01981]
141118965: 5S ribosomal RNA [K01981]
141118966: 5S ribosomal RNA [K01981]
141118967: 5S ribosomal RNA [K01981]
141118969: 5S ribosomal RNA [K01981]
141118970: 5S ribosomal RNA [K01981]
141118971: 5S ribosomal RNA [K01981]
141118972: 5S ribosomal RNA [K01981]
141118973: 5S ribosomal RNA [K01981]
141118974: 5S ribosomal RNA [K01981]
141118975: 5S ribosomal RNA [K01981]
141118976: 5S ribosomal RNA [K01981]
141118977: 5S ribosomal RNA [K01981]
141118978: 5S ribosomal RNA [K01981]
141118979: 5S ribosomal RNA [K01981]
141118980: 5S ribosomal RNA [K01981]
141118981: 5S ribosomal RNA [K01981]
141118982: 5S ribosomal RNA [K01981]
141118983: 5S ribosomal RNA [K01981]
141118984: 5S ribosomal RNA [K01981]
141118985: 5S ribosomal RNA [K01981]
141118986: 5S ribosomal RNA [K01981]
141118987: 5S ribosomal RNA [K01981]
141118988: 5S ribosomal RNA [K01981]
141118989: 5S ribosomal RNA [K01981]
141118990: 5S ribosomal RNA [K01981]
141118991: 5S ribosomal RNA [K01981]
141118992: 5S ribosomal RNA [K01981]
141118993: 5S ribosomal RNA [K01981]
141118994: 5S ribosomal RNA [K01981]
141118995: 5S ribosomal RNA [K01981]
141118996: 5S ribosomal RNA [K01981]
141118997: 5S ribosomal RNA [K01981]
141118998: 5S ribosomal RNA [K01981]
141118999: 5S ribosomal RNA [K01981]
141119000: 5S ribosomal RNA [K01981]
141119001: 5S ribosomal RNA [K01981]
141119002: 5S ribosomal RNA [K01981]
141119003: 5S ribosomal RNA [K01981]
141119004: 5S ribosomal RNA [K01981]
141119005: 5S ribosomal RNA [K01981]
141119006: 5S ribosomal RNA [K01981]
141119007: 5S ribosomal RNA [K01981]
141119008: 5S ribosomal RNA [K01981]
141119009: 5S ribosomal RNA [K01981]
141119010: 5S ribosomal RNA [K01981]
141119011: 5S ribosomal RNA [K01981]
141119012: 5S ribosomal RNA [K01981]
141119013: 5S ribosomal RNA [K01981]
141119014: 5S ribosomal RNA [K01981]
141119015: 5S ribosomal RNA [K01981]
141119016: 5S ribosomal RNA [K01981]
141119017: 5S ribosomal RNA [K01981]
141119018: 5S ribosomal RNA [K01981]
141119019: 5S ribosomal RNA [K01981]
141119020: 5S ribosomal RNA [K01981]
141119021: 5S ribosomal RNA [K01981]
141119022: 5S ribosomal RNA [K01981]
141119023: 5S ribosomal RNA [K01981]
141119024: 5S ribosomal RNA [K01981]
141119025: 5S ribosomal RNA [K01981]
141119026: 5S ribosomal RNA [K01981]
141119027: 5S ribosomal RNA [K01981]
141119028: 5S ribosomal RNA [K01981]
141119029: 5S ribosomal RNA [K01981]
141119030: 5S ribosomal RNA [K01981]
141119031: 5S ribosomal RNA [K01981]
141119032: 5S ribosomal RNA [K01981]
141119033: 5S ribosomal RNA [K01981]
141119035: 5S ribosomal RNA [K01981]
141119036: 5S ribosomal RNA [K01981]
141119037: 5S ribosomal RNA [K01981]
141119038: 5S ribosomal RNA [K01981]
141119039: 5S ribosomal RNA [K01981]
141119040: 5S ribosomal RNA [K01981]
141119041: 5S ribosomal RNA [K01981]
141119042: 5S ribosomal RNA [K01981]
141119043: 5S ribosomal RNA [K01981]
141119044: 5S ribosomal RNA [K01981]
141119045: 5S ribosomal RNA [K01981]
141119046: 5S ribosomal RNA [K01981]
141119047: 5S ribosomal RNA [K01981]
141119048: 5S ribosomal RNA [K01981]
141119049: 5S ribosomal RNA [K01981]
141119051: 5S ribosomal RNA [K01981]
141119052: 5S ribosomal RNA [K01981]
141119053: 5S ribosomal RNA [K01981]
141119054: 5S ribosomal RNA [K01981]
141119055: 5S ribosomal RNA [K01981]
141119056: 5S ribosomal RNA [K01981]
141119057: 5S ribosomal RNA [K01981]
141119058: 5S ribosomal RNA [K01981]
141119059: 5S ribosomal RNA [K01981]
141119060: 5S ribosomal RNA [K01981]
141119061: 5S ribosomal RNA [K01981]
141119062: 5S ribosomal RNA [K01981]
141119063: 5S ribosomal RNA [K01981]
141119064: 5S ribosomal RNA [K01981]
141119065: 5S ribosomal RNA [K01981]
141119067: 5S ribosomal RNA [K01981]
141119068: 5S ribosomal RNA [K01981]
141119069: 5S ribosomal RNA [K01981]
141119070: 5S ribosomal RNA [K01981]
141119071: 5S ribosomal RNA [K01981]
141119072: 5S ribosomal RNA [K01981]
141119073: 5S ribosomal RNA [K01981]
141119074: 5S ribosomal RNA [K01981]
141119075: 5S ribosomal RNA [K01981]
141119076: 5S ribosomal RNA [K01981]
141119077: 5S ribosomal RNA [K01981]
141119078: 5S ribosomal RNA [K01981]
141119079: 5S ribosomal RNA [K01981]
141119080: 5S ribosomal RNA [K01981]
141119081: 5S ribosomal RNA [K01981]
141119083: 5S ribosomal RNA [K01981]
141119084: 5S ribosomal RNA [K01981]
141119085: 5S ribosomal RNA [K01981]
141119086: 5S ribosomal RNA [K01981]
141119087: 5S ribosomal RNA [K01981]
141119088: 5S ribosomal RNA [K01981]
141119089: 5S ribosomal RNA [K01981]
141119090: 5S ribosomal RNA [K01981]
141119091: 5S ribosomal RNA [K01981]
141119092: 5S ribosomal RNA [K01981]
141119094: 5S ribosomal RNA [K01981]
141119095: 5S ribosomal RNA [K01981]
141119096: 5S ribosomal RNA [K01981]
141119097: 5S ribosomal RNA [K01981]
141119098: 5S ribosomal RNA [K01981]
141119099: 5S ribosomal RNA [K01981]
141119100: 5S ribosomal RNA [K01981]
141119101: 5S ribosomal RNA [K01981]
141119102: 5S ribosomal RNA [K01981]
141119103: 5S ribosomal RNA [K01981]
141119105: 5S ribosomal RNA [K01981]
141119106: 5S ribosomal RNA [K01981]
141119107: 5S ribosomal RNA [K01981]
141119108: 5S ribosomal RNA [K01981]
141119109: 5S ribosomal RNA [K01981]
141119110: 5S ribosomal RNA [K01981]
141119111: 5S ribosomal RNA [K01981]
141119112: 5S ribosomal RNA [K01981]
141119113: 5S ribosomal RNA [K01981]
141119114: 5S ribosomal RNA [K01981]
141119115: 5S ribosomal RNA [K01981]
141119116: 5S ribosomal RNA [K01981]
141119117: 5S ribosomal RNA [K01981]
141119118: 5S ribosomal RNA [K01981]
141119119: 5S ribosomal RNA [K01981]
141119120: 5S ribosomal RNA [K01981]
141119121: 5S ribosomal RNA [K01981]
141119122: 5S ribosomal RNA [K01981]
141119123: 5S ribosomal RNA [K01981]
141119124: 5S ribosomal RNA [K01981]
141119125: 5S ribosomal RNA [K01981]
141119126: 5S ribosomal RNA [K01981]
141119127: 5S ribosomal RNA [K01981]
141119128: 5S ribosomal RNA [K01981]
141119129: 5S ribosomal RNA [K01981]
141119130: 5S ribosomal RNA [K01981]
141119131: 5S ribosomal RNA [K01981]
141119132: 5S ribosomal RNA [K01981]
141119133: 5S ribosomal RNA [K01981]
141119134: 5S ribosomal RNA [K01981]
141119135: 5S ribosomal RNA [K01981]
141119136: 5S ribosomal RNA [K01981]
141119137: 5S ribosomal RNA [K01981]
141119138: 5S ribosomal RNA [K01981]
141119139: 5S ribosomal RNA [K01981]
141119140: 5S ribosomal RNA [K01981]
141119141: 5S ribosomal RNA [K01981]
141119142: 5S ribosomal RNA [K01981]
141119143: 5S ribosomal RNA [K01981]
141119144: 5S ribosomal RNA [K01981]
141119145: 5S ribosomal RNA [K01981]
141119146: 5S ribosomal RNA [K01981]
141119147: 5S ribosomal RNA [K01981]
141119148: 5S ribosomal RNA [K01981]
141119149: 5S ribosomal RNA [K01981]
141119151: 5S ribosomal RNA [K01981]
141119152: 5S ribosomal RNA [K01981]
141119153: 5S ribosomal RNA [K01981]
141119154: 5S ribosomal RNA [K01981]
141119155: 5S ribosomal RNA [K01981]
141119156: 5S ribosomal RNA [K01981]
141119157: 5S ribosomal RNA [K01981]
141119158: 5S ribosomal RNA [K01981]
141119159: 5S ribosomal RNA [K01981]
141119160: 5S ribosomal RNA [K01981]
141119161: 5S ribosomal RNA [K01981]
141119162: 5S ribosomal RNA [K01981]
141119163: 5S ribosomal RNA [K01981]
141119164: 5S ribosomal RNA [K01981]
141119165: 5S ribosomal RNA [K01981]
141119167: 5S ribosomal RNA [K01981]
141119168: 5S ribosomal RNA [K01981]
141119169: 5S ribosomal RNA [K01981]
141119170: 5S ribosomal RNA [K01981]
141119171: 5S ribosomal RNA [K01981]
141119172: 5S ribosomal RNA [K01981]
141119173: 5S ribosomal RNA [K01981]
141119174: 5S ribosomal RNA [K01981]
141119175: 5S ribosomal RNA [K01981]
141119176: 5S ribosomal RNA [K01981]
141119177: 5S ribosomal RNA [K01981]
141119178: 5S ribosomal RNA [K01981]
141119179: 5S ribosomal RNA [K01981]
141119180: 5S ribosomal RNA [K01981]
141119181: 5S ribosomal RNA [K01981]
141119183: 5S ribosomal RNA [K01981]
141119184: 5S ribosomal RNA [K01981]
141119185: 5S ribosomal RNA [K01981]
141119186: 5S ribosomal RNA [K01981]
141119187: 5S ribosomal RNA [K01981]
141119188: 5S ribosomal RNA [K01981]
141119189: 5S ribosomal RNA [K01981]
141119190: 5S ribosomal RNA [K01981]
141119191: 5S ribosomal RNA [K01981]
141119192: 5S ribosomal RNA [K01981]
141119194: 5S ribosomal RNA [K01981]
141119195: 5S ribosomal RNA [K01981]
141119196: 5S ribosomal RNA [K01981]
141119197: 5S ribosomal RNA [K01981]
141119198: 5S ribosomal RNA [K01981]
141119199: 5S ribosomal RNA [K01981]
141119200: 5S ribosomal RNA [K01981]
141119201: 5S ribosomal RNA [K01981]
141119202: 5S ribosomal RNA [K01981]
141119203: 5S ribosomal RNA [K01981]
141119204: 5S ribosomal RNA [K01981]
141119205: 5S ribosomal RNA [K01981]
141119206: 5S ribosomal RNA [K01981]
141119207: 5S ribosomal RNA [K01981]
141119208: 5S ribosomal RNA [K01981]
141119210: 5S ribosomal RNA [K01981]
141119211: 5S ribosomal RNA [K01981]
141119212: 5S ribosomal RNA [K01981]
141119213: 5S ribosomal RNA [K01981]
141119214: 5S ribosomal RNA [K01981]
141119215: 5S ribosomal RNA [K01981]
141119216: 5S ribosomal RNA [K01981]
141119217: 5S ribosomal RNA [K01981]
141119218: 5S ribosomal RNA [K01981]
141119219: 5S ribosomal RNA [K01981]
141119221: 5S ribosomal RNA [K01981]
141119222: 5S ribosomal RNA [K01981]
141119223: 5S ribosomal RNA [K01981]
141119224: 5S ribosomal RNA [K01981]
141119225: 5S ribosomal RNA [K01981]
141119226: 5S ribosomal RNA [K01981]
141119227: 5S ribosomal RNA [K01981]
141119228: 5S ribosomal RNA [K01981]
141119229: 5S ribosomal RNA [K01981]
141119230: 5S ribosomal RNA [K01981]
141119231: 5S ribosomal RNA [K01981]
141119232: 5S ribosomal RNA [K01981]
141119233: 5S ribosomal RNA [K01981]
141119234: 5S ribosomal RNA [K01981]
141119235: 5S ribosomal RNA [K01981]
141119236: 5S ribosomal RNA [K01981]
141119237: 5S ribosomal RNA [K01981]
141119238: 5S ribosomal RNA [K01981]
141119239: 5S ribosomal RNA [K01981]
141119240: 5S ribosomal RNA [K01981]
141119241: 5S ribosomal RNA [K01981]
141119242: 5S ribosomal RNA [K01981]
141119243: 5S ribosomal RNA [K01981]
141119244: 5S ribosomal RNA [K01981]
141119245: 5S ribosomal RNA [K01981]
141119247: 5S ribosomal RNA [K01981]
141119248: 5S ribosomal RNA [K01981]
141119249: 5S ribosomal RNA [K01981]
141119250: 5S ribosomal RNA [K01981]
141119251: 5S ribosomal RNA [K01981]
141119252: 5S ribosomal RNA [K01981]
141119253: 5S ribosomal RNA [K01981]
141119254: 5S ribosomal RNA [K01981]
141119255: 5S ribosomal RNA [K01981]
141119256: 5S ribosomal RNA [K01981]
141119257: 5S ribosomal RNA [K01981]
141119258: 5S ribosomal RNA [K01981]
141119259: 5S ribosomal RNA [K01981]
141119260: 5S ribosomal RNA [K01981]
141119261: 5S ribosomal RNA [K01981]
141119262: 5S ribosomal RNA [K01981]
141119263: 5S ribosomal RNA [K01981]
141119264: 5S ribosomal RNA [K01981]
141119265: 5S ribosomal RNA [K01981]
141119266: 5S ribosomal RNA [K01981]
141119267: 5S ribosomal RNA [K01981]
141119268: 5S ribosomal RNA [K01981]
141119269: 5S ribosomal RNA [K01981]
141119270: 5S ribosomal RNA [K01981]
141119271: 5S ribosomal RNA [K01981]
141119272: 5S ribosomal RNA [K01981]
141119273: 5S ribosomal RNA [K01981]
141119274: 5S ribosomal RNA [K01981]
141119275: 5S ribosomal RNA [K01981]
141119276: 5S ribosomal RNA [K01981]
141119277: 5S ribosomal RNA [K01981]
141119278: 5S ribosomal RNA [K01981]
141119279: 5S ribosomal RNA [K01981]
141119280: 5S ribosomal RNA [K01981]
141119281: 5S ribosomal RNA [K01981]
141119283: 5S ribosomal RNA [K01981]
141119284: 5S ribosomal RNA [K01981]
141119285: 5S ribosomal RNA [K01981]
141119286: 5S ribosomal RNA [K01981]
141119287: 5S ribosomal RNA [K01981]
141119288: 5S ribosomal RNA [K01981]
141119289: 5S ribosomal RNA [K01981]
141119290: 5S ribosomal RNA [K01981]
141119291: 5S ribosomal RNA [K01981]
141119292: 5S ribosomal RNA [K01981]
141119293: 5S ribosomal RNA [K01981]
141119294: 5S ribosomal RNA [K01981]
141119295: 5S ribosomal RNA [K01981]
141119296: 5S ribosomal RNA [K01981]
141119297: 5S ribosomal RNA [K01981]
141119298: 5S ribosomal RNA [K01981]
141119299: 5S ribosomal RNA [K01981]
141119300: 5S ribosomal RNA [K01981]
141119301: 5S ribosomal RNA [K01981]
141119302: 5S ribosomal RNA [K01981]
141119303: 5S ribosomal RNA [K01981]
141119304: 5S ribosomal RNA [K01981]
141119305: 5S ribosomal RNA [K01981]
141119306: 5S ribosomal RNA [K01981]
141119307: 5S ribosomal RNA [K01981]
141119308: 5S ribosomal RNA [K01981]
141119309: 5S ribosomal RNA [K01981]
141119310: 5S ribosomal RNA [K01981]
141119311: 5S ribosomal RNA [K01981]
141119312: 5S ribosomal RNA [K01981]
141119314: 5S ribosomal RNA [K01981]
141119315: 5S ribosomal RNA [K01981]
141119316: 5S ribosomal RNA [K01981]
141119317: 5S ribosomal RNA [K01981]
141119318: 5S ribosomal RNA [K01981]
141119320: 5S ribosomal RNA [K01981]
141119321: 5S ribosomal RNA [K01981]
141119322: 5S ribosomal RNA [K01981]
141119323: 5S ribosomal RNA [K01981]
141119324: 5S ribosomal RNA [K01981]
141119325: 5S ribosomal RNA [K01981]
141119326: 5S ribosomal RNA [K01981]
141119327: 5S ribosomal RNA [K01981]
141119328: 5S ribosomal RNA [K01981]
141119329: 5S ribosomal RNA [K01981]
141119330: 5S ribosomal RNA [K01981]
141119331: 5S ribosomal RNA [K01981]
141119332: 5S ribosomal RNA [K01981]
141119333: 5S ribosomal RNA [K01981]
141119334: 5S ribosomal RNA [K01981]
141119336: 5S ribosomal RNA [K01981]
141119337: 5S ribosomal RNA [K01981]
141119338: 5S ribosomal RNA [K01981]
141119339: 5S ribosomal RNA [K01981]
141119340: 5S ribosomal RNA [K01981]
141119341: 5S ribosomal RNA [K01981]
141119342: 5S ribosomal RNA [K01981]
141119343: 5S ribosomal RNA [K01981]
141119344: 5S ribosomal RNA [K01981]
141119345: 5S ribosomal RNA [K01981]
141119346: 5S ribosomal RNA [K01981]
141119347: 5S ribosomal RNA [K01981]
141119348: 5S ribosomal RNA [K01981]
141119349: 5S ribosomal RNA [K01981]
141119350: 5S ribosomal RNA [K01981]
141119352: 5S ribosomal RNA [K01981]
141119353: 5S ribosomal RNA [K01981]
141119354: 5S ribosomal RNA [K01981]
141119355: 5S ribosomal RNA [K01981]
141119356: 5S ribosomal RNA [K01981]
141119357: 5S ribosomal RNA [K01981]
141119358: 5S ribosomal RNA [K01981]
141119359: 5S ribosomal RNA [K01981]
141119360: 5S ribosomal RNA [K01981]
141119361: 5S ribosomal RNA [K01981]
141119362: 5S ribosomal RNA [K01981]
141119363: 5S ribosomal RNA [K01981]
141119364: 5S ribosomal RNA [K01981]
141119365: 5S ribosomal RNA [K01981]
141119366: 5S ribosomal RNA [K01981]
141119367: 5S ribosomal RNA [K01981]
141119368: 5S ribosomal RNA [K01981]
141119369: 5S ribosomal RNA [K01981]
141119370: 5S ribosomal RNA [K01981]
141119371: 5S ribosomal RNA [K01981]
141119372: 5S ribosomal RNA [K01981]
141119373: 5S ribosomal RNA [K01981]
141119374: 5S ribosomal RNA [K01981]
141119375: 5S ribosomal RNA [K01981]
141119376: 5S ribosomal RNA [K01981]
141119378: 5S ribosomal RNA [K01981]
141119379: 5S ribosomal RNA [K01981]
141119380: 5S ribosomal RNA [K01981]
141119381: 5S ribosomal RNA [K01981]
141119382: 5S ribosomal RNA [K01981]
141119383: 5S ribosomal RNA [K01981]
141119384: 5S ribosomal RNA [K01981]
141119385: 5S ribosomal RNA [K01981]
141119386: 5S ribosomal RNA [K01981]
141119387: 5S ribosomal RNA [K01981]
141119388: 5S ribosomal RNA [K01981]
141119389: 5S ribosomal RNA [K01981]
141119390: 5S ribosomal RNA [K01981]
141119391: 5S ribosomal RNA [K01981]
141119392: 5S ribosomal RNA [K01981]
141119393: 5S ribosomal RNA [K01981]
141119394: 5S ribosomal RNA [K01981]
141119395: 5S ribosomal RNA [K01981]
141119396: 5S ribosomal RNA [K01981]
141119397: 5S ribosomal RNA [K01981]
141119398: 5S ribosomal RNA [K01981]
141119399: 5S ribosomal RNA [K01981]
141119400: 5S ribosomal RNA [K01981]
141119401: 5S ribosomal RNA [K01981]
141119402: 5S ribosomal RNA [K01981]
141119403: 5S ribosomal RNA [K01981]
141119404: 5S ribosomal RNA [K01981]
141119405: 5S ribosomal RNA [K01981]
141119406: 5S ribosomal RNA [K01981]
141119407: 5S ribosomal RNA [K01981]
141119408: 5S ribosomal RNA [K01981]
141119409: 5S ribosomal RNA [K01981]
141119410: 5S ribosomal RNA [K01981]
141119411: 5S ribosomal RNA [K01981]
141119412: 5S ribosomal RNA [K01981]
141119413: 5S ribosomal RNA [K01981]
141119414: 5S ribosomal RNA [K01981]
141119415: 5S ribosomal RNA [K01981]
141119416: 5S ribosomal RNA [K01981]
141119417: 5S ribosomal RNA [K01981]
141119419: 5S ribosomal RNA [K01981]
141119420: 5S ribosomal RNA [K01981]
141119421: 5S ribosomal RNA [K01981]
141119422: 5S ribosomal RNA [K01981]
141119423: 5S ribosomal RNA [K01981]
141119425: 5S ribosomal RNA [K01981]
141119426: 5S ribosomal RNA [K01981]
141119427: 5S ribosomal RNA [K01981]
141119428: 5S ribosomal RNA [K01981]
141119429: 5S ribosomal RNA [K01981]
141119430: 5S ribosomal RNA [K01981]
141119431: 5S ribosomal RNA [K01981]
141119432: 5S ribosomal RNA [K01981]
141119433: 5S ribosomal RNA [K01981]
141119434: 5S ribosomal RNA [K01981]
141119435: 5S ribosomal RNA [K01981]
141119436: 5S ribosomal RNA [K01981]
141119437: 5S ribosomal RNA [K01981]
141119438: 5S ribosomal RNA [K01981]
141119439: 5S ribosomal RNA [K01981]
141119440: 5S ribosomal RNA [K01981]
141119441: 5S ribosomal RNA [K01981]
141119442: 5S ribosomal RNA [K01981]
141119443: 5S ribosomal RNA [K01981]
141119444: 5S ribosomal RNA [K01981]
141119445: 5S ribosomal RNA [K01981]
141119446: 5S ribosomal RNA [K01981]
141119447: 5S ribosomal RNA [K01981]
141119448: 5S ribosomal RNA [K01981]
141119449: 5S ribosomal RNA [K01981]
141119451: 5S ribosomal RNA [K01981]
141119452: 5S ribosomal RNA [K01981]
141119453: 5S ribosomal RNA [K01981]
141119454: 5S ribosomal RNA [K01981]
141119455: 5S ribosomal RNA [K01981]
141119456: 5S ribosomal RNA [K01981]
141119457: 5S ribosomal RNA [K01981]
141119458: 5S ribosomal RNA [K01981]
141119459: 5S ribosomal RNA [K01981]
141119460: 5S ribosomal RNA [K01981]
141119461: 5S ribosomal RNA [K01981]
141119462: 5S ribosomal RNA [K01981]
141119463: 5S ribosomal RNA [K01981]
141119464: 5S ribosomal RNA [K01981]
141119465: 5S ribosomal RNA [K01981]
141119467: 5S ribosomal RNA [K01981]
141119468: 5S ribosomal RNA [K01981]
141119469: 5S ribosomal RNA [K01981]
141119470: 5S ribosomal RNA [K01981]
141119471: 5S ribosomal RNA [K01981]
141119472: 5S ribosomal RNA [K01981]
141119473: 5S ribosomal RNA [K01981]
141119474: 5S ribosomal RNA [K01981]
141119475: 5S ribosomal RNA [K01981]
141119476: 5S ribosomal RNA [K01981]
141119477: 5S ribosomal RNA [K01981]
141119478: 5S ribosomal RNA [K01981]
141119479: 5S ribosomal RNA [K01981]
141119480: 5S ribosomal RNA [K01981]
141119481: 5S ribosomal RNA [K01981]
141119483: 5S ribosomal RNA [K01981]
141119484: 5S ribosomal RNA [K01981]
141119485: 5S ribosomal RNA [K01981]
141119486: 5S ribosomal RNA [K01981]
141119487: 5S ribosomal RNA [K01981]
141119488: 5S ribosomal RNA [K01981]
141119489: 5S ribosomal RNA [K01981]
141119490: 5S ribosomal RNA [K01981]
141119491: 5S ribosomal RNA [K01981]
141119492: 5S ribosomal RNA [K01981]
141119493: 5S ribosomal RNA [K01981]
141119494: 5S ribosomal RNA [K01981]
141119495: 5S ribosomal RNA [K01981]
141119496: 5S ribosomal RNA [K01981]
141119497: 5S ribosomal RNA [K01981]
141119499: 5S ribosomal RNA [K01981]
141119500: 5S ribosomal RNA [K01981]
141119501: 5S ribosomal RNA [K01981]
141119502: 5S ribosomal RNA [K01981]
141119503: 5S ribosomal RNA [K01981]
141119504: 5S ribosomal RNA [K01981]
141119505: 5S ribosomal RNA [K01981]
141119506: 5S ribosomal RNA [K01981]
141119507: 5S ribosomal RNA [K01981]
141119508: 5S ribosomal RNA [K01981]
141119509: 5S ribosomal RNA [K01981]
141119510: 5S ribosomal RNA [K01981]
141119511: 5S ribosomal RNA [K01981]
141119512: 5S ribosomal RNA [K01981]
141119513: 5S ribosomal RNA [K01981]
141119515: 5S ribosomal RNA [K01981]
141119516: 5S ribosomal RNA [K01981]
141119517: 5S ribosomal RNA [K01981]
141119518: 5S ribosomal RNA [K01981]
141119519: 5S ribosomal RNA [K01981]
141119520: 5S ribosomal RNA [K01981]
141119521: 5S ribosomal RNA [K01981]
141119522: 5S ribosomal RNA [K01981]
141119523: 5S ribosomal RNA [K01981]
141119524: 5S ribosomal RNA [K01981]
141119525: 5S ribosomal RNA [K01981]
141119526: 5S ribosomal RNA [K01981]
141119527: 5S ribosomal RNA [K01981]
141119528: 5S ribosomal RNA [K01981]
141119529: 5S ribosomal RNA [K01981]
141119531: 5S ribosomal RNA [K01981]
141119532: 5S ribosomal RNA [K01981]
141119533: 5S ribosomal RNA [K01981]
141119534: 5S ribosomal RNA [K01981]
141119535: 5S ribosomal RNA [K01981]
141119536: 5S ribosomal RNA [K01981]
141119537: 5S ribosomal RNA [K01981]
141119538: 5S ribosomal RNA [K01981]
141119539: 5S ribosomal RNA [K01981]
141119540: 5S ribosomal RNA [K01981]
141119541: 5S ribosomal RNA [K01981]
141119542: 5S ribosomal RNA [K01981]
141119543: 5S ribosomal RNA [K01981]
141119544: 5S ribosomal RNA [K01981]
141119545: 5S ribosomal RNA [K01981]
141119547: 5S ribosomal RNA [K01981]
141119548: 5S ribosomal RNA [K01981]
141119549: 5S ribosomal RNA [K01981]
141119550: 5S ribosomal RNA [K01981]
141119551: 5S ribosomal RNA [K01981]
141119552: 5S ribosomal RNA [K01981]
141119553: 5S ribosomal RNA [K01981]
141119554: 5S ribosomal RNA [K01981]
141119555: 5S ribosomal RNA [K01981]
141119556: 5S ribosomal RNA [K01981]
141119557: 5S ribosomal RNA [K01981]
141119558: 5S ribosomal RNA [K01981]
141119559: 5S ribosomal RNA [K01981]
141119560: 5S ribosomal RNA [K01981]
141119561: 5S ribosomal RNA [K01981]
141119562: 5S ribosomal RNA [K01981]
141119563: 5S ribosomal RNA [K01981]
141119564: 5S ribosomal RNA [K01981]
141119565: 5S ribosomal RNA [K01981]
141119566: 5S ribosomal RNA [K01981]
141119567: 5S ribosomal RNA [K01981]
141119568: 5S ribosomal RNA [K01981]
141119569: 5S ribosomal RNA [K01981]
141119570: 5S ribosomal RNA [K01981]
141119571: 5S ribosomal RNA [K01981]
141119573: 5S ribosomal RNA [K01981]
141119574: 5S ribosomal RNA [K01981]
141119575: 5S ribosomal RNA [K01981]
141119576: 5S ribosomal RNA [K01981]
141119577: 5S ribosomal RNA [K01981]
141119578: 5S ribosomal RNA [K01981]
141119579: 5S ribosomal RNA [K01981]
141119580: 5S ribosomal RNA [K01981]
141119581: 5S ribosomal RNA [K01981]
141119582: 5S ribosomal RNA [K01981]
141119583: 5S ribosomal RNA [K01981]
141119584: 5S ribosomal RNA [K01981]
141119585: 5S ribosomal RNA [K01981]
141119586: 5S ribosomal RNA [K01981]
141119587: 5S ribosomal RNA [K01981]
141119588: 5S ribosomal RNA [K01981]
141119589: 5S ribosomal RNA [K01981]
141119590: 5S ribosomal RNA [K01981]
141119591: 5S ribosomal RNA [K01981]
141119592: 5S ribosomal RNA [K01981]
141119593: 5S ribosomal RNA [K01981]
141119594: 5S ribosomal RNA [K01981]
141119595: 5S ribosomal RNA [K01981]
141119596: 5S ribosomal RNA [K01981]
141119597: 5S ribosomal RNA [K01981]
141119598: 5S ribosomal RNA [K01981]
141119599: 5S ribosomal RNA [K01981]
141119600: 5S ribosomal RNA [K01981]
141119601: 5S ribosomal RNA [K01981]
141119602: 5S ribosomal RNA [K01981]
141119603: 5S ribosomal RNA [K01981]
141119604: 5S ribosomal RNA [K01981]
141119605: 5S ribosomal RNA [K01981]
141119606: 5S ribosomal RNA [K01981]
141119607: 5S ribosomal RNA [K01981]
141119608: 5S ribosomal RNA [K01981]
141119609: 5S ribosomal RNA [K01981]
141119610: 5S ribosomal RNA [K01981]
141119611: 5S ribosomal RNA [K01981]
141119612: 5S ribosomal RNA [K01981]
141119613: 5S ribosomal RNA [K01981]
141119614: 5S ribosomal RNA [K01981]
141119615: 5S ribosomal RNA [K01981]
141119616: 5S ribosomal RNA [K01981]
141119617: 5S ribosomal RNA [K01981]
141119618: 5S ribosomal RNA [K01981]
141119619: 5S ribosomal RNA [K01981]
141119620: 5S ribosomal RNA [K01981]
141119621: 5S ribosomal RNA [K01981]
141119622: 5S ribosomal RNA [K01981]
141119623: 5S ribosomal RNA [K01981]
141119624: 5S ribosomal RNA [K01981]
141119625: 5S ribosomal RNA [K01981]
141119626: 5S ribosomal RNA [K01981]
141119627: 5S ribosomal RNA [K01981]
141119629: 5S ribosomal RNA [K01981]
141119630: 5S ribosomal RNA [K01981]
141119631: 5S ribosomal RNA [K01981]
141119632: 5S ribosomal RNA [K01981]
141119633: 5S ribosomal RNA [K01981]
141119634: 5S ribosomal RNA [K01981]
141119635: 5S ribosomal RNA [K01981]
141119636: 5S ribosomal RNA [K01981]
141119637: 5S ribosomal RNA [K01981]
141119638: 5S ribosomal RNA [K01981]
141119639: 5S ribosomal RNA [K01981]
141119640: 5S ribosomal RNA [K01981]
141119641: 5S ribosomal RNA [K01981]
141119642: 5S ribosomal RNA [K01981]
141119643: 5S ribosomal RNA [K01981]
141119644: 5S ribosomal RNA [K01981]
141119645: 5S ribosomal RNA [K01981]
141119646: 5S ribosomal RNA [K01981]
141119647: 5S ribosomal RNA [K01981]
141119648: 5S ribosomal RNA [K01981]
141119649: 5S ribosomal RNA [K01981]
141119650: 5S ribosomal RNA [K01981]
141119651: 5S ribosomal RNA [K01981]
141119652: 5S ribosomal RNA [K01981]
141119653: 5S ribosomal RNA [K01981]
141119654: 5S ribosomal RNA [K01981]
141119655: 5S ribosomal RNA [K01981]
141119656: 5S ribosomal RNA [K01981]
141119657: 5S ribosomal RNA [K01981]
141119658: 5S ribosomal RNA [K01981]
141119659: 5S ribosomal RNA [K01981]
141119660: 5S ribosomal RNA [K01981]
141119661: 5S ribosomal RNA [K01981]
141119662: 5S ribosomal RNA [K01981]
141119663: 5S ribosomal RNA [K01981]
141119664: 5S ribosomal RNA [K01981]
141119665: 5S ribosomal RNA [K01981]
141119666: 5S ribosomal RNA [K01981]
141119667: 5S ribosomal RNA [K01981]
141119668: 5S ribosomal RNA [K01981]
141119669: 5S ribosomal RNA [K01981]
141119670: 5S ribosomal RNA [K01981]
141119671: 5S ribosomal RNA [K01981]
141119672: 5S ribosomal RNA [K01981]
141119673: 5S ribosomal RNA [K01981]
141119674: 5S ribosomal RNA [K01981]
141119675: 5S ribosomal RNA [K01981]
141119676: 5S ribosomal RNA [K01981]
141119677: 5S ribosomal RNA [K01981]
141119678: 5S ribosomal RNA [K01981]
141119679: 5S ribosomal RNA [K01981]
141119680: 5S ribosomal RNA [K01981]
141119681: 5S ribosomal RNA [K01981]
141119682: 5S ribosomal RNA [K01981]
141119683: 5S ribosomal RNA [K01981]
141119684: 5S ribosomal RNA [K01981]
141119685: 5S ribosomal RNA [K01981]
141119686: 5S ribosomal RNA [K01981]
141119687: 5S ribosomal RNA [K01981]
141119688: 5S ribosomal RNA [K01981]
141119689: 5S ribosomal RNA [K01981]
141119690: 5S ribosomal RNA [K01981]
141119691: 5S ribosomal RNA [K01981]
141119692: 5S ribosomal RNA [K01981]
141119693: 5S ribosomal RNA [K01981]
141119694: 5S ribosomal RNA [K01981]
141119695: 5S ribosomal RNA [K01981]
141119696: 5S ribosomal RNA [K01981]
141119697: 5S ribosomal RNA [K01981]
141119698: 5S ribosomal RNA [K01981]
141119699: 5S ribosomal RNA [K01981]
141119700: 5S ribosomal RNA [K01981]
141119701: 5S ribosomal RNA [K01981]
141119702: 5S ribosomal RNA [K01981]
141119703: 5S ribosomal RNA [K01981]
141119704: 5S ribosomal RNA [K01981]
141119705: 5S ribosomal RNA [K01981]
141119706: 5S ribosomal RNA [K01981]
141119707: 5S ribosomal RNA [K01981]
141119708: 5S ribosomal RNA [K01981]
141119709: 5S ribosomal RNA [K01981]
141119710: 5S ribosomal RNA [K01981]
141119711: 5S ribosomal RNA [K01981]
141119712: 5S ribosomal RNA [K01981]
141119713: 5S ribosomal RNA [K01981]
141119714: 5S ribosomal RNA [K01981]
141119715: 5S ribosomal RNA [K01981]
141119716: 5S ribosomal RNA [K01981]
141119717: 5S ribosomal RNA [K01981]
141119718: 5S ribosomal RNA [K01981]
141119719: 5S ribosomal RNA [K01981]
141119720: 5S ribosomal RNA [K01981]
141119721: 5S ribosomal RNA [K01981]
141119722: 5S ribosomal RNA [K01981]
141119723: 5S ribosomal RNA [K01981]
141119724: 5S ribosomal RNA [K01981]
141119725: 5S ribosomal RNA [K01981]
141119726: 5S ribosomal RNA [K01981]
141119727: 5S ribosomal RNA [K01981]
141119728: 5S ribosomal RNA [K01981]
141119729: 5S ribosomal RNA [K01981]
141119730: 5S ribosomal RNA [K01981]
141119731: 5S ribosomal RNA [K01981]
141119732: 5S ribosomal RNA [K01981]
141119733: 5S ribosomal RNA [K01981]
141119734: 5S ribosomal RNA [K01981]
141119735: 5S ribosomal RNA [K01981]
141119736: 5S ribosomal RNA [K01981]
141119737: 5S ribosomal RNA [K01981]
141119738: 5S ribosomal RNA [K01981]
141119739: 5S ribosomal RNA [K01981]
141119740: 5S ribosomal RNA [K01981]
141119741: 5S ribosomal RNA [K01981]
141119742: 5S ribosomal RNA [K01981]
141119743: 5S ribosomal RNA [K01981]
141119744: 5S ribosomal RNA [K01981]
